A KEGG organism pathway
Organism: Gluconobacter albidus (Prokaryotes > Bacteria > Alphaproteobacteria > Gluconobacter)
Projected from a reference pathway through KEGG orthologs, so not all of it need apply to this organism.

## Reactions
5-Oxopentanoate <=> Glutarate. 5-Oxopentanoate + NAD+ + H2O <=> Glutarate + NADH + H+ (R02401, EC 1.2.1.20). Catalysed by succinate-semialdehyde dehydrogenase / glutarate-semialdehyde dehydrogenase: A0U94_13260.
Delta1-Piperideine-2-carboxylate => L-Pipecolate. L-Pipecolate + NADP+ <=> Delta1-Piperideine-2-carboxylate + NADPH + H+ (R02203, EC 1.5.1.1). Catalysed by 1-piperideine-2-carboxylate/1-pyrroline-2-carboxylate reductase [NAD(P)H]: A0U94_09505.
L-2-Aminoadipate 6-semialdehyde <=> L-2-Aminoadipate (R13037). Catalysed by L-aminoadipate-semialdehyde dehydrogenase: A0U94_04595.
[Dihydrolipoyllysine-residue succinyltransferase] S-glutaryldihydrolipoyllysine => Glutaryl-CoA. Glutaryl-CoA + Enzyme N6-(dihydrolipoyl)lysine <=> CoA + [Dihydrolipoyllysine-residue succinyltransferase] S-glutaryldihydrolipoyllysine (R02571, EC 2.3.1.61). Catalysed by 2-oxoglutarate dehydrogenase E2 component (dihydrolipoamide succinyltransferase): A0U94_13000.
Enzyme N6-(dihydrolipoyl)lysine => Enzyme N6-(lipoyl)lysine. Enzyme N6-(dihydrolipoyl)lysine + NAD+ <=> Enzyme N6-(lipoyl)lysine + NADH + H+ (R07618, EC 1.8.1.4). Catalysed by dihydrolipoyl dehydrogenase: A0U94_06340.
L-Lysine <=> (3S)-3,6-Diaminohexanoate (R00461, EC 5.4.3.2). Catalysed by lysine 2,3-aminomutase: A0U94_08250.
D-Lysine <=> 6-Amino-2-oxohexanoate. D-Lysine + 2-Oxo acid <=> 6-Amino-2-oxohexanoate + D-Amino acid (R02851, EC 2.6.1.21). Catalysed by D-alanine transaminase: A0U94_09495.
Delta1-Piperideine-2-carboxylate => L-Pipecolate. L-Pipecolate + NAD+ <=> Delta1-Piperideine-2-carboxylate + NADH + H+ (R02201, EC 1.5.1.1). Catalysed by 1-piperideine-2-carboxylate/1-pyrroline-2-carboxylate reductase [NAD(P)H]: A0U94_09505.

## Compounds on the reference map, across all species
Acetyl-CoA; 2-Oxoglutarate; Glycine; Succinate; L-Lysine; Thiamin diphosphate; Butanoyl-CoA; Acetoacetate; 2-Oxoadipate; Acetoacetyl-CoA; L-Pipecolate; 5-Aminopentanoate; N6-(L-1,3-Dicarboxypropyl)-L-lysine; (S)-2,3,4,5-Tetrahydropyridine-2-carboxylate; Carnitine; Glutarate; Glutaryl-CoA; D-Lysine; Crotonoyl-CoA; L-2-Aminoadipate; 5-Aminopentanamide; (R)-2-Hydroxyglutarate; (3S)-3,6-Diaminohexanoate; (S)-3-Hydroxybutanoyl-CoA; 4-Trimethylammoniobutanal; 4-Trimethylammoniobutanoate; (3S,5S)-3,5-Diaminohexanoate; Procollagen 5-hydroxy-L-lysine; (3S)-3-Hydroxy-N6,N6,N6-trimethyl-L-lysine; Cadaverine; Protein lysine; N6-Acetyl-L-lysine; 5-Acetamidopentanoate; (S)-2-Hydroxyglutarate; 6-Amino-2-oxohexanoate; 5-Oxopentanoate; 5-Phosphooxy-L-lysine; (S)-5-Amino-3-oxohexanoic acid; N6,N6,N6-Trimethyl-L-lysine; D-Lysopine; L-2-Aminoadipate 6-semialdehyde; Delta1-Piperideine-2-carboxylate; 5-(D-Galactosyloxy)-L-lysine-procollagen; (2R,5S)-2,5-Diaminohexanoate; L-3-Aminobutyryl-CoA; Protein N6-methyl-L-lysine; Protein N6,N6-dimethyl-L-lysine; Protein N6,N6,N6-trimethyl-L-lysine; 6-Acetamido-2-oxohexanoate; 2-Amino-5-oxohexanoate; [Dihydrolipoyllysine-residue succinyltransferase] S-glutaryldihydrolipoyllysine; 5-Aminopentanal; Enzyme N6-(lipoyl)lysine; Enzyme N6-(dihydrolipoyl)lysine; L-Hydroxylysine; 4-Carboxy-1-hydroxybutyryl-ThPP

This pathway is Lysine degradation - Gluconobacter albidus.
KEGG pathway gal00310
Class: Metabolism > Amino acid metabolism

## Related pathways
Citrate cycle (TCA cycle); Lysine biosynthesis; Penicillin and cephalosporin biosynthesis; Biotin metabolism
